Clusters of the STRING functional association network
Organism: Bos taurus
Each line gives the genes, then the name.

ALAD, CPOX, HMBS, UROS, FECH, PPOX, UROD -> Heme biosynthesis
FLVCR1, ABCB10, ABCB8, LOC785370, ABCB7 -> Mitochondrial ABC transporters, and Mitochondrial unfolded protein response
FTL, TFR2, CP, HFE, SLC11A1, HAMP, HJV, TMPRSS6, TFRC, SLC40A1, LOC783993, HEPH, SLC7A11, FTH1, NCOA4, AIFM2, FTH1-2, SLC11A2, LOC788801 -> Cellular iron ion homeostasis
TFR2, CP, HFE, SLC11A1, HAMP, HJV, TMPRSS6, TFRC, SLC40A1, HEPH, SLC11A2 -> Mixed, incl. HFE-transferrin receptor complex, and Multicopper oxidase
TFR2, HFE, HAMP, HJV, TMPRSS6, TFRC -> HFE-transferrin receptor complex, and Regulation of iron ion transport
FTL, LOC783993, FTH1, NCOA4, FTH1-2 -> Ferritin, conserved site
FABP4, DIO2, UCP2, RARRES2, UCP1, UCP3, CCRL2, APPL1, ADIPOR2, FABP6, EBF2, FABP7, CAP1, SIRT1, TMEM26, PLIN1, FABP3, PPARGC1A, FABP2, FABP1, PRDM16, FITM2, CMKLR1, PNPLA2, ABHD5, PDK4, ADIPOR1, PPARG, GPR1, PLIN5, FOXO1, FABP5, PPARD, BSCL2, CIDEC, NRF1, CIDEA, ADIPOQ, RETN, LIPE, PLIN4, CEBPB, ENSBTAP00000074506 -> Mixed, incl. Positive regulation of cold-induced thermogenesis, and Regulation of lipid storage
FABP4, DIO2, UCP2, UCP1, UCP3, FABP6, EBF2, FABP7, SIRT1, TMEM26, PLIN1, FABP3, PPARGC1A, FABP2, FABP1, PRDM16, FITM2, PNPLA2, ABHD5, PDK4, PPARG, PLIN5, FOXO1, FABP5, PPARD, BSCL2, CIDEC, NRF1, CIDEA, LIPE, PLIN4, CEBPB -> Mixed, incl. Cytosolic fatty-acid binding, and Regulation of sequestering of triglyceride
DIO2, UCP2, UCP1, UCP3, EBF2, SIRT1, TMEM26, PLIN1, PPARGC1A, PRDM16, FITM2, PNPLA2, ABHD5, PDK4, PPARG, PLIN5, FOXO1, BSCL2, CIDEC, NRF1, CIDEA, LIPE, PLIN4, CEBPB -> Mixed, incl. Regulation of sequestering of triglyceride, and Mitochondrial Uncoupling
DIO2, UCP2, UCP1, UCP3, EBF2, SIRT1, TMEM26, PPARGC1A, PRDM16, PDK4, PPARG, FOXO1, NRF1, CIDEA, CEBPB -> Mixed, incl. Mitochondrial Uncoupling, and Positive regulation of gluconeogenesis
SIRT1, PPARGC1A, PPARG, FOXO1, NRF1 -> Mixed, incl. Protein depropionylation, and FOXO protein, KIX-binding domain
DIO2, UCP1, TMEM26, PRDM16, CIDEA, CEBPB -> Mixed, incl. CHOP-C/EBP complex, and Response to stilbenoid
PLIN1, PNPLA2, ABHD5, PLIN5, LIPE -> Perilipin, and Retinyl-palmitate esterase activity
FABP4, FABP6, FABP7, FABP3, FABP1, FABP5 -> Triglyceride catabolism, and Response to lithium ion
RARRES2, CCRL2, APPL1, ADIPOR2, CAP1, CMKLR1, ADIPOR1, GPR1, ADIPOQ, RETN, ENSBTAP00000074506 -> Mixed, incl. Adipokinetic hormone receptor activity, and Resistin-like superfamily
APPL1, ADIPOR2, CAP1, ADIPOR1, ADIPOQ, RETN -> Adiponectin-activated signaling pathway, and Resistin-like superfamily
HSD17B12, ELOVL5, ELOVL6, ELOVL4, ELOVL3, HACD4, SCD5, IMPG1, HACD2, HACD3, LOC508455, HACD1, ELOVL7, TECR, ELOVL2, FADS1, SCD, ELOVL1, C6orf52 -> Fatty acid elongation, and acyl-CoA desaturase activity
HSD17B12, ELOVL5, ELOVL6, HACD4, SCD5, HACD2, HACD3, LOC508455, HACD1, TECR, ELOVL2, FADS1, SCD -> Biosynthesis of unsaturated fatty acids
HSD17B12, HACD4, HACD2, LOC508455, HACD1, TECR -> 3-hydroxyacyl-CoA dehydratase activity, and Fatty acid elongase complex
PNLIP, PNPLA3, AGPAT1, AGPAT5, LIPC, GPAT4, CDS2, LIPF, AGPAT4, MOGAT1, LPIN3, SNX31, PNLIPRP2, GPAT2, PLPP3, PLCZ1, DGKZ, DGKH, GMIP, GPD1, MBOAT1, CLPS, DGKQ, GPAT3, DGKK, CEL, AGPAT2, DGAT1, PLPP5, PLPP4, PNLIPRP3, GK2, MOGAT2, LOC538702, DGKB, ADPRM, MOGAT3, G3N1H9_BOVIN, PPM1N, LIPG, LOC785379, LPIN1, PLPP2, DGKA, GK, DGKG, DGKH-2, LPIN2, GPAM, GPD2, DGKI, AGPAT3, GPD1L, LOC101905992, TKFC, YPEL, ENSBTAP00000074444 -> Glycerolipid metabolism, and glycerol-3-phosphate dehydrogenase complex
PNLIP, PNPLA3, AGPAT1, AGPAT5, LIPC, GPAT4, CDS2, LIPF, AGPAT4, MOGAT1, LPIN3, SNX31, PNLIPRP2, GPAT2, PLPP3, PLCZ1, DGKZ, GPD1, MBOAT1, CLPS, DGKQ, GPAT3, DGKK, CEL, AGPAT2, DGAT1, PLPP5, PLPP4, PNLIPRP3, GK2, MOGAT2, LOC538702, DGKB, ADPRM, MOGAT3, G3N1H9_BOVIN, LIPG, LOC785379, LPIN1, PLPP2, DGKA, GK, DGKG, LPIN2, GPAM, GPD2, AGPAT3, GPD1L, LOC101905992, TKFC, ENSBTAP00000074444 -> Glycerolipid metabolism
PNLIP, PNPLA3, AGPAT1, AGPAT5, LIPC, CDS2, LIPF, AGPAT4, MOGAT1, LPIN3, PNLIPRP2, PLPP3, PLCZ1, MBOAT1, CLPS, DGKQ, DGKK, CEL, AGPAT2, DGAT1, PLPP5, PLPP4, PNLIPRP3, MOGAT2, DGKB, MOGAT3, G3N1H9_BOVIN, LIPG, LOC785379, LPIN1, PLPP2, DGKA, DGKG, LPIN2, AGPAT3, LOC101905992 -> Glycerolipid metabolism
PNLIP, PNPLA3, LIPC, LIPF, MOGAT1, LPIN3, PNLIPRP2, PLPP3, CLPS, CEL, DGAT1, PLPP5, PLPP4, PNLIPRP3, MOGAT2, MOGAT3, G3N1H9_BOVIN, LIPG, LOC785379, LPIN1, PLPP2, LPIN2, LOC101905992 -> Glycerolipid metabolism
MOGAT1, LPIN3, PLPP3, DGAT1, PLPP5, MOGAT3, LPIN1, PLPP2, LPIN2, LOC101905992 -> Phosphatidate phosphatase activity, and Diacylglycerol O-acyltransferase activity
LPIN3, LPIN1, PLPP2, LPIN2, LOC101905992 -> LIPIN family, and Acid phosphatase homologues
PNLIP, PNPLA3, LIPC, LIPF, PNLIPRP2, CLPS, CEL, PNLIPRP3, G3N1H9_BOVIN, LIPG -> Digestion of dietary lipid, and Triglyceride lipase activity
LIPF, PNLIPRP2, CEL, PNLIPRP3, LIPG -> Pancreatic lipase, and Lipoprotein lipase
AGPAT1, AGPAT5, CDS2, AGPAT4, MBOAT1, DGKQ, DGKK, AGPAT2, DGKB, AGPAT3 -> 1-acylglycerol-3-phosphate O-acyltransferase activity, and Diacylglycerol kinase
AGPAT1, AGPAT5, CDS2, AGPAT2, AGPAT3 -> 1-acyl-sn-glycerol-3-phosphate acyltransferase, and Acyltransferase, C-terminal domain
GPAT4, GPAT2, GPD1, GPAT3, GK2, LOC538702, ADPRM, GK, GPAM, GPD2, GPD1L, TKFC -> glycerol-3-phosphate metabolic process, and Fructose catabolic process
GPAT4, GPAT2, GPD1, GPAT3, GPAM, GPD1L -> glycerol-3-phosphate O-acyltransferase activity, and glycerol-3-phosphate dehydrogenase [NAD+] activity
MLXIP, MYC, MLXIPL, MBTPS1, SREBF2, PTPA, MNT, ZBTB17, C17H12orf49, MLX, INSIG2, SCAP, MXD1, SREBF1, MBTPS2, PPARGC1B, MAX -> Mixed, incl. Regulation of cholesterol biosynthesis by SREBP (SREBF), and Myc-Max complex
MLXIP, MLXIPL, MBTPS1, SREBF2, PTPA, C17H12orf49, MLX, INSIG2, SCAP, SREBF1, MBTPS2, PPARGC1B -> Mixed, incl. Regulation of cholesterol biosynthesis by SREBP (SREBF), and Regulation of SREBP signaling pathway
MLXIP, MLXIPL, PTPA, MLX, SREBF1, PPARGC1B -> Mixed, incl. AF-2 domain binding, and Regulation of heart rate by chemical signal
MBTPS1, SREBF2, INSIG2, SCAP, MBTPS2 -> Regulation of cholesterol biosynthesis by SREBP (SREBF), and Insulin-induced protein family
MYC, MNT, ZBTB17, MXD1, MAX -> Myc-Max complex, and Mad-Max complex
PLEKHA3, CLEC11A, MOGAT2-3, HSD17B14, CPZ, G3X759_BOVIN, DHDH, AGMO, MOGAT2-2, MIOX -> Mixed, incl. 2-acylglycerol O-acyltransferase activity, and Glyceryl-ether monooxygenase activity
HSD17B14, G3X759_BOVIN, DHDH, MOGAT2-2, MIOX -> Diacylglycerol acyltransferase , and Pentose catabolic process
PLEKHA3, CLEC11A, MOGAT2-3, CPZ, AGMO -> Mixed, incl. Glyceryl-ether monooxygenase activity, and PH domain containing protein Boi1/Boi2-like
CRLS1, PGS1, TAMM41, PRELID3B, PRELID1, TRIAP1, PTPMT1, E1BNJ6_BOVIN, CDS1, TAZ, PRELID3A, ENSBTAP00000064537, ZNF831 -> Cardiolipin biosynthetic process, and Slowmo/Ups family
